# Glycosphingolipid biosynthesis - lacto and neolacto series - Marmota marmota marmota (Alpine marmot)
KEGG pathway mmma00601
Organism: Marmota marmota marmota (Alpine marmot) (Eukaryotes > Animals > Mammals > Rodents)
Genes are placed on KEGG's reference pathway by orthology. The organism may not use every step.
Class: Metabolism > Glycan biosynthesis and metabolism

Glycosphingolipid biosynthesis, lacto-series, LacCer => Lc4Cer (module M00070, complete in this genome):
(1) Lactosylceramide => Lc3Cer. UDP-N-acetyl-D-glucosamine + Lactosylceramide <=> UDP + Lc3Cer (R05971, EC 2.4.1.206). Catalysed by beta-1,3-N-acetylglucosaminyltransferase 5: B3gnt5 (107149442).
(2) Lc3Cer => Lc4Cer. UDP-D-galactose + Lc3Cer <=> UDP + Lc4Cer (R06006, EC 2.4.1.86). Catalysed by beta-1,3-galactosyltransferase 5: B3galt5 (107136276); beta-1,3-galactosyltransferase 1: B3galt1 (107136898); beta-1,3-galactosyltransferase 2: B3galt2 (107147285).

Further reactions:
  Lc3Cer => Paragloboside. UDP-D-galactose + Lc3Cer <=> UDP + Paragloboside (R05977, EC 2.4.1.275, 2.4.1.-). Catalysed by beta-1,4-galactosyltransferase 1: B4galt1 (107147853); beta-1,4-galactosyltransferase 2: B4galt2 (107141850); beta-1,4-galactosyltransferase 3: B4galt3 (107147476), 125617682; beta-1,4-galactosyltransferase 4: B4galt4 (107136294).
  Lc4Cer => 3'-isoLM1. CMP-N-acetylneuraminate + Lc4Cer <=> CMP + 3'-isoLM1 (R06153, EC 2.4.3.6). Catalysed by N-acetyllactosaminide alpha-2,3-sialyltransferase (sialyltransferase 6): St3gal3 (107141856); beta-galactoside alpha-2,3-sialyltransferase (sialyltransferase 4C): St3gal4 (107153505).
  3'-isoLM1 => Fuc-3'-isoLM1. GDP-L-fucose + 3'-isoLM1 <=> GDP + Fuc-3'-isoLM1 (R06165, EC 2.4.1.65). Catalysed by galactoside 3(4)-fucosyltransferase 3: 107135039.
  Lc4Cer => Fuc-Lc4Cer. GDP-L-fucose + Lc4Cer <=> GDP + Fuc-Lc4Cer (R06155, EC 2.4.1.65). Catalysed by galactoside 3(4)-fucosyltransferase 3: 107135039.
  Lc4Cer => IV2Fuc-Lc4Cer. GDP-L-fucose + Lc4Cer <=> GDP + IV2Fuc-Lc4Cer (R06156, EC 2.4.1.69). Catalysed by galactoside 2-L-fucosyltransferase 1/2: Fut1 (107151277), 107151717, 107151718.
  IV2Fuc-Lc4Cer => IV2Fuc,III4Fuc-Lc4Cer. GDP-L-fucose + IV2Fuc-Lc4Cer <=> GDP + IV2Fuc,III4Fuc-Lc4Cer (R06163, EC 2.4.1.65). Catalysed by galactoside 3(4)-fucosyltransferase 3: 107135039.
  IV2Fuc-Lc4Cer => Type IA glycolipid. UDP-N-acetyl-D-galactosamine + IV2Fuc-Lc4Cer <=> UDP + Type IA glycolipid (R06167, EC 2.4.1.40). Catalysed by histo-blood group ABO system transferase: Abo (107151684).
  Type IA glycolipid => ALeb glycolipid. GDP-L-fucose + Type IA glycolipid <=> GDP + ALeb glycolipid (R06162, EC 2.4.1.65). Catalysed by galactoside 3(4)-fucosyltransferase 3: 107135039.
  IV2Fuc-Lc4Cer => Type IB glycolipid. UDP-D-galactose + IV2Fuc-Lc4Cer <=> UDP + Type IB glycolipid (R06168, EC 2.4.1.37). Catalysed by histo-blood group ABO system transferase: Abo.
  Type IB glycolipid => BLeb glycolipid. GDP-L-fucose + Type IB glycolipid <=> GDP + BLeb glycolipid (R06164, EC 2.4.1.65). Catalysed by galactoside 3(4)-fucosyltransferase 3: 107135039.
  Lc4Cer => (Gal)3 (Glc)1 (GlcNAc)1 (Cer)1. UDP-D-galactose + Lc4Cer <=> UDP + G00038 (R06169, EC 2.4.1.87). Catalysed by N-acetyllactosaminide 3-alpha-galactosyltransferase: 107149291, Ggta1 (107152125).
  (Gal)3 (Glc)1 (GlcNAc)1 (Cer)1 => Type IB glycolipid. GDP-L-fucose + G00038 <=> GDP + Type IB glycolipid (R06170, EC 2.4.1.69). Catalysed by galactoside 2-L-fucosyltransferase 1/2: Fut1, 107151717, 107151718.
  Paragloboside => nLc5Cer. UDP-N-acetyl-D-glucosamine + Paragloboside <=> UDP + nLc5Cer (R05975, EC 2.4.1.149). Catalysed by N-acetyllactosaminide beta-1,3-N-acetylglucosaminyltransferase: B3gnt2 (107137252); beta-1,3-N-acetylglucosaminyltransferase 3: B3gnt3 (107145055); beta-1,3-N-acetylglucosaminyltransferase 4: B3gnt4 (107156405).
  nLc5Cer => nLc6Cer. UDP-D-galactose + nLc5Cer <=> UDP + nLc6Cer (R06033, EC 2.4.1.-). Catalysed by beta-1,4-galactosyltransferase 1: B4galt1; beta-1,4-galactosyltransferase 3: B4galt3, 125617682; beta-1,4-galactosyltransferase 4: B4galt4.
  nLc6Cer => nLc7Cer. UDP-N-acetyl-D-glucosamine + nLc6Cer <=> UDP + nLc7Cer (R05974, EC 2.4.1.149). Catalysed by N-acetyllactosaminide beta-1,3-N-acetylglucosaminyltransferase: B3gnt2; beta-1,3-N-acetylglucosaminyltransferase 3: B3gnt3.
  nLc6Cer => VI2Fuc-nLc6. GDP-L-fucose + nLc6Cer <=> GDP + VI2Fuc-nLc6 (R06035, EC 2.4.1.69). Catalysed by galactoside 2-L-fucosyltransferase 1/2: Fut1, 107151717, 107151718.
  VI2Fuc-nLc6 => (Gal)3 (Glc)1 (GlcNAc)2 (LFuc)2 (Cer)1. GDP-L-fucose + VI2Fuc-nLc6 <=> GDP + G00081 (R06076, EC 2.4.1.152, 2.4.1.65). Catalysed by galactoside 3(4)-fucosyltransferase 3: 107135039; 4-galactosyl-N-acetylglucosaminide 3-alpha-L-fucosyltransferase: Fut9 (107152728); galactoside alpha-1,3-fucosyltransferase 4: Fut4 (107145731).
  (Gal)3 (Glc)1 (GlcNAc)2 (LFuc)2 (Cer)1 => Trifucosyl Lewis y. GDP-L-fucose + G00081 <=> GDP + Trifucosyl Lewis y (R06227, EC 2.4.1.152, 2.4.1.65, 2.4.1.-). Catalysed by galactoside 3(4)-fucosyltransferase 3: 107135039; 4-galactosyl-N-acetylglucosaminide 3-alpha-L-fucosyltransferase: Fut9; galactoside alpha-1,3-fucosyltransferase 4: Fut4.
  VI2Fuc-nLc6 => (Gal)4 (Glc)1 (GlcNAc)2 (LFuc)1 (Cer)1. UDP-D-galactose + VI2Fuc-nLc6 <=> UDP + G00083 (R06190, EC 2.4.1.37). Catalysed by histo-blood group ABO system transferase: Abo.
  VI2Fuc-nLc6 => (Gal)3 (GalNAc)1 (Glc)1 (GlcNAc)2 (LFuc)1 (Cer)1. UDP-N-acetyl-D-galactosamine + VI2Fuc-nLc6 <=> UDP + G00072 (R06193, EC 2.4.1.40). Catalysed by histo-blood group ABO system transferase: Abo.
  nLc6Cer => VI3NeuAc-nLc6Cer. CMP-N-acetylneuraminate + nLc6Cer <=> CMP + VI3NeuAc-nLc6Cer (R06037, EC 2.4.3.6). Catalysed by N-acetyllactosaminide alpha-2,3-sialyltransferase (sialyltransferase 10): St3gal6 (107136372).
  nLc6Cer => V3Fuc-nLc6Cer. GDP-L-fucose + nLc6Cer <=> GDP + V3Fuc-nLc6Cer (R06038, EC 2.4.1.152, 2.4.1.65, 2.4.1.-). Catalysed by galactoside 3(4)-fucosyltransferase 3: 107135039; 4-galactosyl-N-acetylglucosaminide 3-alpha-L-fucosyltransferase: Fut9; galactoside alpha-1,3-fucosyltransferase 4: Fut4.
  V3Fuc-nLc6Cer => V3Fuc,III3Fuc-nLc6Cer. GDP-L-fucose + V3Fuc-nLc6Cer <=> GDP + V3Fuc,III3Fuc-nLc6Cer (R06221, EC 2.4.1.152, 2.4.1.65, 2.4.1.-). Catalysed by galactoside 3(4)-fucosyltransferase 3: 107135039; 4-galactosyl-N-acetylglucosaminide 3-alpha-L-fucosyltransferase: Fut9; galactoside alpha-1,3-fucosyltransferase 4: Fut4.
  nLc6Cer => (Gal)3 (Glc)1 (GlcNAc)3 (Cer)1. UDP-N-acetyl-D-glucosamine + nLc6Cer <=> UDP + G00077 (R06189, EC 2.4.1.150). Catalysed by N-acetyllactosaminide beta-1,6-N-acetylglucosaminyltransferase: 107149240.
  nLc6Cer => III3Fuc-nLc6Cer. GDP-L-fucose + nLc6Cer <=> GDP + III3Fuc-nLc6Cer (R06230, EC 2.4.1.152, 2.4.1.65, 2.4.1.-). Catalysed by galactoside 3(4)-fucosyltransferase 3: 107135039; 4-galactosyl-N-acetylglucosaminide 3-alpha-L-fucosyltransferase: Fut9; galactoside alpha-1,3-fucosyltransferase 4: Fut4.
  Paragloboside => IV3Gala-nLc4-Cer. UDP-D-galactose + Paragloboside <=> UDP + IV3Gala-nLc4-Cer (R05978, EC 2.4.1.87). Catalysed by N-acetyllactosaminide 3-alpha-galactosyltransferase: 107149291, Ggta1.
  IV3Gala-nLc4-Cer => Type II B antigen. GDP-L-fucose + IV3Gala-nLc4-Cer <=> GDP + Type II B antigen (R06027, EC 2.4.1.-). Catalysed by galactoside 2-L-fucosyltransferase 1/2: Fut1, 107151717, 107151718.
  Type II B antigen => III3,IV2Fuca,IV3Gala-nLc4-Cer. Type II B antigen + GDP-L-fucose <=> III3,IV2Fuca,IV3Gala-nLc4-Cer + GDP (R13174, EC 2.4.1.65). Catalysed by galactoside 3(4)-fucosyltransferase 3: 107135039.
  Paragloboside => IV2Fuc-nLc4Cer. GDP-L-fucose + Paragloboside <=> GDP + IV2Fuc-nLc4Cer (R06024, EC 2.4.1.69). Catalysed by galactoside 2-L-fucosyltransferase 1/2: Fut1, 107151717, 107151718.
  IV2Fuc-nLc4Cer => Type II B antigen. UDP-D-galactose + IV2Fuc-nLc4Cer <=> UDP + Type II B antigen (R06029, EC 2.4.1.37). Catalysed by histo-blood group ABO system transferase: Abo.
  IV2Fuc-nLc4Cer => III3,IV2Fuc-nLc4Cer. GDP-L-fucose + IV2Fuc-nLc4Cer <=> GDP + III3,IV2Fuc-nLc4Cer (R06095, EC 2.4.1.152, 2.4.1.65, 2.4.1.-). Catalysed by galactoside 3(4)-fucosyltransferase 3: 107135039; 4-galactosyl-N-acetylglucosaminide 3-alpha-L-fucosyltransferase: Fut9; galactoside alpha-1,3-fucosyltransferase 4: Fut4.
  IV2Fuc-nLc4Cer => Type II A antigen. UDP-N-acetyl-D-galactosamine + IV2Fuc-nLc4Cer <=> UDP + Type II A antigen (R06187, EC 2.4.1.40). Catalysed by histo-blood group ABO system transferase: Abo.
  Type II A antigen => III3,IV2Fuca,IV3GalNAca-nLc4-Cer. Type II A antigen + GDP-L-fucose <=> III3,IV2Fuca,IV3GalNAca-nLc4-Cer + GDP (R13173, EC 2.4.1.65). Catalysed by galactoside 3(4)-fucosyltransferase 3: 107135039.
  Paragloboside => III3Fuc-nLc4Cer. GDP-L-fucose + Paragloboside <=> GDP + III3Fuc-nLc4Cer (R06025, EC 2.4.1.152, 2.4.1.65, 2.4.1.-). Catalysed by galactoside 3(4)-fucosyltransferase 3: 107135039; 4-galactosyl-N-acetylglucosaminide 3-alpha-L-fucosyltransferase: Fut9; galactoside alpha-1,3-fucosyltransferase 4: Fut4.
  Paragloboside => Sialyl-3-paragloboside. CMP-N-acetylneuraminate + Paragloboside <=> CMP + Sialyl-3-paragloboside (R06026, EC 2.4.3.6). Catalysed by N-acetyllactosaminide alpha-2,3-sialyltransferase (sialyltransferase 10): St3gal6.
  Sialyl-3-paragloboside => 3',8'-LD1. CMP-N-acetylneuraminate + Sialyl-3-paragloboside <=> CMP + 3',8'-LD1 (R06032, EC 2.4.3.8). Catalysed by alpha-N-acetylneuraminate alpha-2,8-sialyltransferase (sialyltransferase 8A): St8sia1 (107152803).
  Sialyl-3-paragloboside => IV3NeuAc,III3Fuc-nLc4Cer. GDP-L-fucose + Sialyl-3-paragloboside <=> GDP + IV3NeuAc,III3Fuc-nLc4Cer (R06075, EC 2.4.1.65, 2.4.1.-). Catalysed by galactoside 3(4)-fucosyltransferase 3: 107135039; galactoside alpha-1,3-fucosyltransferase 4: Fut4; galactoside alpha-1,3-fucosyltransferase 7: Fut7 (107159158).
  Sialyl-3-paragloboside => IV4GalNAcb-SPG ganglioside. Sialyl-3-paragloboside + UDP-N-acetyl-D-galactosamine <=> IV4GalNAcb-SPG ganglioside + UDP (R13169, EC 2.4.1.165). Catalysed by beta-1,4-N-acetylgalactosaminyltransferase 2: B4galnt2 (107150668).
  Paragloboside => IV4Gala-nLc4-Cer. UDP-D-galactose + Paragloboside <=> UDP + IV4Gala-nLc4-Cer (R11375, EC 2.4.1.228). Catalysed by lactosylceramide 4-alpha-galactosyltransferase: A4galt (107155819).
  Paragloboside => PX2. UDP-N-acetyl-D-galactosamine + Paragloboside <=> UDP + PX2 (R11378, EC 2.4.1.79). Catalysed by galactosylgalactosylglucosylceramide beta-D-acetylgalactosaminyltransferase: B3galnt1 (107151148).
  Gal-TypeIIA glycolipid => Type IIIH glycolipid. GDP-L-fucose + Gal-TypeIIA glycolipid <=> GDP + Type IIIH glycolipid (R06031, EC 2.4.1.69). Catalysed by galactoside 2-L-fucosyltransferase 1/2: Fut1, 107151717, 107151718.
  Type IIIH glycolipid => Type IIIA glycolipid. UDP-N-acetyl-D-galactosamine + Type IIIH glycolipid <=> UDP + Type IIIA glycolipid (R06197, EC 2.4.1.40). Catalysed by histo-blood group ABO system transferase: Abo.
  nLc8Cer => (Gal)4 (Glc)1 (GlcNAc)3 (LFuc)1 (Cer)1. GDP-L-fucose + nLc8Cer <=> GDP + G00084 (R06039, EC 2.4.1.152, 2.4.1.65, 2.4.1.-). Catalysed by galactoside 3(4)-fucosyltransferase 3: 107135039; 4-galactosyl-N-acetylglucosaminide 3-alpha-L-fucosyltransferase: Fut9; galactoside alpha-1,3-fucosyltransferase 4: Fut4.
  (Gal)4 (Glc)1 (GlcNAc)3 (LFuc)1 (Cer)1 => (Gal)4 (Glc)1 (GlcNAc)3 (LFuc)2 (Cer)1. GDP-L-fucose + G00084 <=> GDP + G00085 (R06222, EC 2.4.1.152, 2.4.1.65, 2.4.1.-). Catalysed by galactoside 3(4)-fucosyltransferase 3: 107135039; 4-galactosyl-N-acetylglucosaminide 3-alpha-L-fucosyltransferase: Fut9; galactoside alpha-1,3-fucosyltransferase 4: Fut4.
  (Gal)4 (Glc)1 (GlcNAc)3 (LFuc)2 (Cer)1 => (Gal)4 (Glc)1 (GlcNAc)3 (LFuc)3 (Cer)1. GDP-L-fucose + G00085 <=> GDP + G00086 (R06224, EC 2.4.1.152, 2.4.1.65, 2.4.1.-). Catalysed by galactoside 3(4)-fucosyltransferase 3: 107135039; 4-galactosyl-N-acetylglucosaminide 3-alpha-L-fucosyltransferase: Fut9; galactoside alpha-1,3-fucosyltransferase 4: Fut4.
  (Gal)4 (GalNAc)1 (Glc)1 (GlcNAc)2 (LFuc)1 (Cer)1 => (Gal)4 (GalNAc)1 (Glc)1 (GlcNAc)2 (LFuc)2 (Cer)1. GDP-L-fucose + G00073 <=> GDP + G00074 (R06041, EC 2.4.1.69). Catalysed by galactoside 2-L-fucosyltransferase 1/2: Fut1, 107151717, 107151718.
  (Gal)4 (GalNAc)1 (Glc)1 (GlcNAc)2 (LFuc)2 (Cer)1 => Type IIIAb. UDP-N-acetyl-D-galactosamine + G00074 <=> UDP + Type IIIAb (R06191, EC 2.4.1.40). Catalysed by histo-blood group ABO system transferase: Abo.
  GDP-L-fucose + iso-nLc8Cer <=> GDP + Monofucosyllactoisooctaosylceramide (R06085, EC 2.4.1.69). Catalysed by galactoside 2-L-fucosyltransferase 1/2: Fut1, 107151717, 107151718.
  GDP-L-fucose + Monofucosyllactoisooctaosylceramide <=> GDP + G00079 (R06086, EC 2.4.1.69). Catalysed by galactoside 2-L-fucosyltransferase 1/2: Fut1, 107151717, 107151718.
  GDP-L-fucose + iso-nLc8Cer <=> GDP + Monofucosyllactoisooctaosylceramide (R06089, EC 2.4.1.69). Catalysed by galactoside 2-L-fucosyltransferase 1/2: Fut1, 107151717, 107151718.
  GDP-L-fucose + Monofucosyllactoisooctaosylceramide <=> GDP + G00079 (R06090, EC 2.4.1.69). Catalysed by galactoside 2-L-fucosyltransferase 1/2: Fut1, 107151717, 107151718.

Modules complete in this genome:
  Glycosphingolipid biosynthesis, lacto-series, LacCer => Lc4Cer (M00070)
  Glycosphingolipid biosynthesis, neolacto-series, LacCer => nLc4Cer (M00071)
